Cell wall organisation > cellulose > cellulose synthase complex (CSC) > microtubule-dependent CSC insertion > regulatory protein (CSI)
Oryza sativa Japonica Group, MapMan bin assignment (MapMan store resource 541)

Identifier: 21.1.1.4.2
Parent bin: Cell wall organisation > cellulose > cellulose synthase complex (CSC) > microtubule-dependent CSC insertion

Genes assigned to this bin (2):
- LOC4340531 (protein CELLULOSE SYNTHASE INTERACTIVE 1)
- LOC9267134 (protein CELLULOSE SYNTHASE INTERACTIVE 3)
